Lipoprotein biosynthesis (diacylglyceryl transfer) in Desulfovibrio litoralis DSM 11393

Class: Protein modification. Proteins placed by automatic annotation (unreviewed entries).

Member: phosphatidylglycerol--prolipoprotein diacylglyceryl transferase (EC 2.5.1.145). Genes: lgt (SAMN02745728_00735, A0A1M7SBV8)
  L-cysteinyl-[prolipoprotein] + a 1,2-diacyl-sn-glycero-3-phospho-(1'-sn-glycerol) = an S-1,2-diacyl-sn-glyceryl-L-cysteinyl-[prolipoprotein] + sn-glycerol 1-phosphate + H(+) [RHEA:56712]
